Pathway: Folate transport and metabolism - Desulfitobacterium metallireducens
KEGG pathway dmt04981
Organism: Desulfitobacterium metallireducens (Prokaryotes > Bacteria > Clostridia > Desulfitobacterium)
The steps and any description are KEGG's general ones. This genome's genes are matched to them by orthology.
Class: Organismal Systems > Digestive system

Genes:
* DESME_04260: 5-formyltetrahydrofolate cyclo-ligase [K01934; EC 6.3.3.2]
* glyA (DESME_15515): serine hydroxymethyltransferase [K00600; EC 2.1.2.1]
* DESME_03780: 5-methyltetrahydrofolate--homocysteine methyltransferase [K00548; EC 2.1.1.13]
